A KEGG organism pathway
Organism: Salinivibrio costicola (Prokaryotes > Bacteria > other Gammaproteobacteria > Salinivibrio)
The steps and any description are KEGG's general ones. This genome's genes are matched to them by orthology.

Reaction sequence 1:
(1) Pyruvate + Thiamin diphosphate => 2-(alpha-Hydroxyethyl)thiamine diphosphate. Pyruvate + Thiamin diphosphate <=> 2-(alpha-Hydroxyethyl)thiamine diphosphate + CO2 (R00014, EC 1.2.4.1). Catalysed by pyruvate dehydrogenase E1 component: aceE (HBA18_02375).
(2) 2-(alpha-Hydroxyethyl)thiamine diphosphate + Enzyme N6-(lipoyl)lysine <=> [Dihydrolipoyllysine-residue acetyltransferase] S-acetyldihydrolipoyllysine + Thiamin diphosphate (R03270, EC 1.2.4.1). Catalysed by pyruvate dehydrogenase E1 component: aceE.
(3) [Dihydrolipoyllysine-residue acetyltransferase] S-acetyldihydrolipoyllysine => Acetyl-CoA + Enzyme N6-(dihydrolipoyl)lysine. Acetyl-CoA + Enzyme N6-(dihydrolipoyl)lysine <=> CoA + [Dihydrolipoyllysine-residue acetyltransferase] S-acetyldihydrolipoyllysine (R02569, EC 2.3.1.12). Catalysed by pyruvate dehydrogenase E2 component (dihydrolipoyllysine-residue acetyltransferase): aceF (HBA18_02380).
- Alternative to steps 1-3: Pyruvate => Acetyl-CoA. Pyruvate + CoA + NAD+ <=> Acetyl-CoA + CO2 + NADH + H+ (R00209, EC 1.2.1.104). Catalysed by pyruvate dehydrogenase E1 component: aceE; dihydrolipoyl dehydrogenase: HBA18_01080, lpdA (HBA18_02385); pyruvate dehydrogenase E2 component (dihydrolipoyllysine-residue acetyltransferase): aceF.
(4) Enzyme N6-(dihydrolipoyl)lysine <=> Enzyme N6-(lipoyl)lysine. Enzyme N6-(dihydrolipoyl)lysine + NAD+ <=> Enzyme N6-(lipoyl)lysine + NADH + H+ (R07618, EC 1.8.1.4). Catalysed by dihydrolipoyl dehydrogenase: HBA18_01080, lpdA.

Reaction sequence 2:
(1) Octanoyl-[acp] => [Lipoyl-carrier protein E2]-N6-octanoyl-L-lysine. Octanoyl-[acp] + Lipoyl-carrier protein E2 <=> [Lipoyl-carrier protein E2]-N6-octanoyl-L-lysine + Acyl-carrier protein (R12427, EC 2.3.1.181). Catalysed by lipoyl(octanoyl) transferase: lipB (HBA18_03845).
(2) [Lipoyl-carrier protein E2]-N6-octanoyl-L-lysine => Enzyme N6-(dihydrolipoyl)lysine. [Lipoyl-carrier protein E2]-N6-octanoyl-L-lysine + [Fe-S] cluster scaffold protein carrying a [4Fe-4S]2+ cluster + 2 S-Adenosyl-L-methionine + 2 Reduced [2Fe-2S] ferredoxin + 8 H+ <=> Enzyme N6-(dihydrolipoyl)lysine + [Fe-S] cluster scaffold protein + 2 Hydrogen sulfide + 4 Fe2+ + 2 L-Methionine + 2 5'-Deoxyadenosine + 2 Oxidized [2Fe-2S] ferredoxin (R12423, EC 2.8.1.8). Catalysed by lipoyl synthase: lipA (HBA18_03840).
(3) From the substrate of step 1: Octanoyl-[acp] => [Glycine cleavage system H]-N6-octanoyl-L-lysine. Octanoyl-[acp] + Glycine cleavage system H <=> [Glycine cleavage system H]-N6-octanoyl-L-lysine + Acyl-carrier protein (R12428, EC 2.3.1.181). Catalysed by lipoyl(octanoyl) transferase: lipB.
(4) [Glycine cleavage system H]-N6-octanoyl-L-lysine => Dihydrolipoylprotein. [Glycine cleavage system H]-N6-octanoyl-L-lysine + [Fe-S] cluster scaffold protein carrying a [4Fe-4S]2+ cluster + 2 S-Adenosyl-L-methionine + 2 Reduced [2Fe-2S] ferredoxin + 8 H+ <=> Dihydrolipoylprotein + [Fe-S] cluster scaffold protein + 2 Hydrogen sulfide + 4 Fe2+ + 2 L-Methionine + 2 5'-Deoxyadenosine + 2 Oxidized [2Fe-2S] ferredoxin (R12424, EC 2.8.1.8). Catalysed by lipoyl synthase: lipA.

Reaction sequence 3:
(1) Glycine + Lipoylprotein <=> [Protein]-S8-aminomethyldihydrolipoyllysine + CO2 (R03425, EC 1.4.4.2). Catalysed by glycine cleavage system P protein (glycine dehydrogenase): gcvP (HBA18_15070).
(2) [Protein]-S8-aminomethyldihydrolipoyllysine + Tetrahydrofolate <=> Dihydrolipoylprotein + 5,10-Methylenetetrahydrofolate + Ammonia (R04125, EC 2.1.2.10). Catalysed by glycine cleavage system T protein (aminomethyltransferase): gcvT (HBA18_15045).
(3) Dihydrolipoylprotein <=> Lipoylprotein. Dihydrolipoylprotein + NAD+ <=> Lipoylprotein + NADH + H+ (R03815, EC 1.8.1.4). Catalysed by dihydrolipoyl dehydrogenase: HBA18_01080, lpdA.
(4) From the substrate of step 2: Glycine + Tetrahydrofolate => Ammonia + 5,10-Methylenetetrahydrofolate. Glycine + Tetrahydrofolate + NAD+ <=> 5,10-Methylenetetrahydrofolate + Ammonia + CO2 + NADH + H+ (R01221, EC 1.4.1.27). Catalysed by glycine cleavage system P protein (glycine dehydrogenase): gcvP; dihydrolipoyl dehydrogenase: HBA18_01080, lpdA; glycine cleavage system T protein (aminomethyltransferase): gcvT; glycine cleavage system H protein: gcvH (HBA18_15065), gcvH (HBA18_02830).

Further reactions:
- 2-Oxoglutarate + Thiamin diphosphate => 3-Carboxy-1-hydroxypropyl-ThPP. 2-Oxoglutarate + Thiamin diphosphate <=> 3-Carboxy-1-hydroxypropyl-ThPP + CO2 (R00621, EC 1.2.4.2). Catalysed by 2-oxoglutarate dehydrogenase E1 component: sucA (HBA18_04960).
- 3-Carboxy-1-hydroxypropyl-ThPP + Enzyme N6-(lipoyl)lysine <=> [Dihydrolipoyllysine-residue succinyltransferase] S-succinyldihydrolipoyllysine + Thiamin diphosphate (R03316, EC 1.2.4.2). Catalysed by 2-oxoglutarate dehydrogenase E1 component: sucA.
- [Dihydrolipoyllysine-residue succinyltransferase] S-glutaryldihydrolipoyllysine => Enzyme N6-(dihydrolipoyl)lysine + Glutaryl-CoA. Glutaryl-CoA + Enzyme N6-(dihydrolipoyl)lysine <=> CoA + [Dihydrolipoyllysine-residue succinyltransferase] S-glutaryldihydrolipoyllysine (R02571, EC 2.3.1.61). Catalysed by 2-oxoglutarate dehydrogenase E2 component (dihydrolipoamide succinyltransferase): odhB (HBA18_04965).
- [Dihydrolipoyllysine-residue succinyltransferase] S-succinyldihydrolipoyllysine => Succinyl-CoA + Enzyme N6-(dihydrolipoyl)lysine. Succinyl-CoA + Enzyme N6-(dihydrolipoyl)lysine <=> CoA + [Dihydrolipoyllysine-residue succinyltransferase] S-succinyldihydrolipoyllysine (R02570, EC 2.3.1.61). Catalysed by 2-oxoglutarate dehydrogenase E2 component (dihydrolipoamide succinyltransferase): odhB.
- (R)-Lipoate => Lipoyl-AMP. ATP + (R)-Lipoate <=> Diphosphate + Lipoyl-AMP (R07770, EC 6.3.1.20). Catalysed by lipoate---protein ligase: HBA18_06755.
- Octanoic acid => [Lipoyl-carrier protein E2]-N6-octanoyl-L-lysine. ATP + Octanoic acid + Lipoyl-carrier protein E2 <=> [Lipoyl-carrier protein E2]-N6-octanoyl-L-lysine + AMP + Diphosphate (R12429, EC 6.3.1.20). Catalysed by lipoate---protein ligase: HBA18_06755.
- (R)-Lipoate => Lipoylprotein. ATP + (R)-Lipoate + Glycine cleavage system H <=> Lipoylprotein + AMP + Diphosphate (R12433, EC 6.3.1.20). Catalysed by lipoate---protein ligase: HBA18_06755.
- Dihydrolipoate => Dihydrolipoyl-AMP. ATP + Dihydrolipoate <=> Dihydrolipoyl-AMP + Diphosphate (R12434). Catalysed by lipoate---protein ligase: HBA18_06755.
- (R)-Lipoate => Enzyme N6-(lipoyl)lysine. ATP + (R)-Lipoate + Lipoyl-carrier protein E2 <=> Enzyme N6-(lipoyl)lysine + AMP + Diphosphate (R12449, EC 6.3.1.20). Catalysed by lipoate---protein ligase: HBA18_06755.

The pathway described above: Lipoic acid metabolism - Salinivibrio costicola
KEGG pathway scot00785
Class: Metabolism > Metabolism of cofactors and vitamins

Modules complete in this genome:
- Glycine cleavage system (M00621)
- Pyruvate oxidation, pyruvate => acetyl-CoA (M00307)
- Lipoic acid biosynthesis, plants and bacteria, octanoyl-ACP => dihydrolipoyl-E2/H (M00881)
